Organism: Homo sapiens
Evidence: text mining, prediction, high-throughput screens or automatic expansion of pathway diagrams; not curated as such by hand

Text-mined or predicted regulation:
- Transcription factors without a cited paper, each regulates transcription of [this gene product]: CEBPD, MEF2B, ZNF207 [ReMap, DoRothEA confidence D]; CTCF, E2F4, FOXP1, HNF4A, MITF, TFAP2C, VDR [PAZAR, DoRothEA confidence D]

Target: SNX22
Identifier: Q96L94
Protein name: Sorting nexin-22